Chorismate biosynthesis in Mycobacterium sherrisii

Class: Metabolic intermediate biosynthesis. Proteins placed by automatic annotation (unreviewed entries).

Sub-pathway: chorismate from D-erythrose 4-phosphate and phosphoenolpyruvate
Step 1 of 7: 3-deoxy-7-phosphoheptulonate synthase (EC 2.5.1.54). Genes: BHQ21_26090 (A0A1E3S789)
  D-erythrose 4-phosphate + phosphoenolpyruvate + H2O = 7-phospho-2-dehydro-3-deoxy-D-arabino-heptonate + phosphate [RHEA:14717]
Step 2 of 7: 3-dehydroquinate synthase (EC 4.2.3.4). Genes: aroB (BHQ21_20370, A0A1E3SQ68)
  7-phospho-2-dehydro-3-deoxy-D-arabino-heptonate = 3-dehydroquinate + phosphate [RHEA:21968]
Step 3 of 7: 3-dehydroquinate dehydratase (EC 4.2.1.10). Genes: aroQ (BHQ21_20365, A0A1E3SNP4)
  3-dehydroquinate = 3-dehydroshikimate + H2O [RHEA:21096]
Step 5 of 7: shikimate kinase (EC 2.7.1.71). Genes: aroK (BHQ21_20375, A0A1E3SNL1)
  shikimate + ATP = 3-phosphoshikimate + ADP + H(+) [RHEA:13121]
Step 6 of 7: 3-phosphoshikimate 1-carboxyvinyltransferase (EC 2.5.1.19). Genes: aroA (BHQ21_24785, A0A1E3SCX1)
  3-phosphoshikimate + phosphoenolpyruvate = 5-O-(1-carboxyvinyl)-3-phosphoshikimate + phosphate [RHEA:21256]
Step 7 of 7: chorismate synthase (EC 4.2.3.5). Genes: aroC (BHQ21_20380, A0A1E3SQJ3)
  5-O-(1-carboxyvinyl)-3-phosphoshikimate = chorismate + phosphate [RHEA:21020]
